MapMan bin: Enzyme classification > EC_1 oxidoreductases > EC_1 > 6 oxidoreductase acting on NADH or NADPH
Species: Ostreococcus lucimarinus
Database: MapMan bin assignment (Mercator4 X4, Ensembl Plants 39)
Identifier: 50.1.6
Parent bin: Enzyme classification > EC_1 oxidoreductases

Genes assigned to this bin (2):
- OSTLU_38305 (predicted protein)
- OSTLU_44507 (predicted protein)
